EMBL GEMs Flavobacterium antarcticum DSM 19726, a genome-scale metabolic model of Flavobacterium antarcticum DSM 19726: subsystems with one or two reactions
The model file names no subsystems; reactions are grouped by the subsystem or pathway that their identifiers have in BiGG, VMH, KEGG or MetaCyc, so a group may be only a fragment of its pathway.

Ubiquinone and other terpenoid-quinone biosynthesis
- 2-Oxoglutarate + H+ + Isochorismate -> 2-Succinyl-6-hydroxy-2,4-cyclohexadiene-1-carboxylate + CO2 + Pyruvate in the cytosol. 2 succinyl 6 hydroxy 2 4 cyclohexadiene 1 carboxylate synthase (EC 2.2.1.9, 2.5.1.64, 4.1.1.71), encoded by WP_022828322.1.

Aminosugars metabolism
- N-Acetyl-D-glucosamine 6-phosphate <-> N-Acetyl-D-glucosamine 1-phosphate in the cytosol. Phosphoacetylglucosamine mutase (EC 5.4.2.3), no gene assigned.

Fatty Acid Degradation
- Crotonoyl-CoA + H+ + NADH -> Butanoyl-CoA + NAD+ in the cytosol. Acyl-CoA dehydrogenase (butanoyl-CoA) (EC 1.3.99.2), encoded by WP_022826856.1 or WP_022826973.1 or WP_022828250.1.
- H+ + Trans-Hex-2-enoyl-CoA + NADH -> Hexanoyl-CoA (n-C6:0CoA) + NAD+ in the cytosol. Acyl-CoA dehydrogenase (hexanoyl-CoA) (EC 1.3.1.44), encoded by WP_022828250.1.

Vitamins and Cofactor Biosynthesis
- CoA + H2O -> 2 H+ + Pantetheine 4'-phosphate + Adenosine 3',5'-bisphosphate in the cytosol. Acyl Carrier Protein Synthase (EC 3.6.1.-), encoded by WP_022827964.1.
- D-4'-Phosphopantothenate + CTP + L-Cysteine -> N-((R)-4-Phosphopantothenoyl)-L-cysteine + CDP + H+ + Phosphate in the cytosol. Phosphopantothenate-cysteine ligase (EC 6.3.2.5), encoded by WP_022828217.1.

Nucleotides
- DAMP + DATP <-> 2 DADP in the cytosol. Adenylate kinase (d form), encoded by WP_026718717.1.

Coenzymes and prosthetic groups
- 5-amino-1-(5-phospho-D-ribosyl)imidazole + H2O -> 4-Amino-5-hydroxymethyl-2-methylpyrimidine + Glycolaldehyde + 0.5 O2 + Phosphate in the cytosol. 4 amino 5 hydroxymethyl 2 methylpyrimidine synthetase, encoded by WP_022827321.1.

IMP Biosynthesis
- 5-amino-1-(5-phospho-D-ribosyl)imidazole + CO2 <-> 5-amino-1-(5-phospho-D-ribosyl)imidazole-4-carboxylate + H+ in the cytosol. Phosphoribosylaminoimidazole carboxylase (EC 4.1.1.21), encoded by WP_022828293.1 and WP_026718715.1.

Stickland Reaction
- 2-Oxoglutarate + D-Alanine <-> D-Glutamate + Pyruvate in the cytosol. D-alanine transaminase (EC 2.6.1.21), encoded by WP_022829189.1.

Glycerolipid metabolism
- D-Glyceraldehyde + H+ + NADPH -> Glycerol + NADP+ in the cytosol. Alcohol dehydrogenase  glycerol  NADP (EC 1.1.1.72), encoded by WP_022827580.1.
- D-Glyceraldehyde + H2O + NAD+ -> (R)-Glycerate + 2 H+ + NADH in the cytosol. D-Glyceraldehyde dehydrogenase (EC 1.2.1.3), encoded by WP_022828683.1.

Tryptophan metabolism
- H2O + NAD+ + Indole 3 acetaldehyde -> 2 H+ + NADH + Indole 3 acetate in the cytosol. Aldehyde dehydrogenase (indole-3-acetaldehyde, NAD) (EC 1.2.1.3), encoded by WP_022828683.1.

Starch metabolism
- 199 H2O + Amylose (n=300 repeat units, alpha-1,4-glc) -> 100 D-Glucose + 100 Maltose in the extracellular space. Amylose hydrolysis by alpha-1,4-amylase, encoded by WP_022826525.1.

Phenylalanine, tyrosine and tryptophan biosynthesis
- Chorismate + Ammonium -> Anthranilate + H+ + H2O + Pyruvate in the cytosol. Anthranilate synthase 2 (EC 4.1.3.27), encoded by WP_022829205.1 and WP_022829206.1.

cyanophycin metabolism
- 2 H2O + Cyanophycin (multi-Larginyl-poli [L--aspartic acid]) polimer (n+2) -> L-Arginine + L-Aspartate + Cyanophycin (multi-Larginyl-poli [L--aspartic acid]) polimer (n) in the cytosol. Cyanophycinase, encoded by WP_022827429.1.
- L-Arginine + L-Aspartate + 2 ATP + Cyanophycin (multi-Larginyl-poli [L--aspartic acid]) polimer (n) -> 2 ADP + 2 H+ + 2 Phosphate + Cyanophycin (multi-Larginyl-poli [L--aspartic acid]) polimer (n+2) in the cytosol. Cyanophycin sinthetase, encoded by WP_026718601.1.

Membrane bioenergetics
- 2 H+ [cytosol] + 0.5 O2 [cytosol] + Menaquinol 7 [cytosol] -> H2O [cytosol] + 2 H+ [extracellular space] + Menaquinone 7 [cytosol]. Menaquinol oxidase  71 protons, no gene assigned.
- H+ + NADH + Menaquinone 7 -> NAD+ + Menaquinol 7 in the cytosol. NADH dehydrogenase  Menaquinone 7  no proton, encoded by WP_022827164.1.

Purine metabolism
- ATP + Deoxyadenosine -> ADP + DAMP + H+ in the cytosol. Deoxyadenosine kinase (EC 2.7.1.76), encoded by WP_022826628.1.
- ATP + Deoxyguanosine -> ADP + DGMP + H+ in the cytosol. Deoxyguanosine kinase (EC 2.7.1.113, 2.7.1.145, 2.7.1.74), encoded by WP_022826659.1.

Other Amino Acid Metabolism
- D-Alanine + H2O + O2 -> Hydrogen peroxide + Ammonium + Pyruvate in the cytosol. D amino acid oxidase (EC 1.4.3.3), encoded by WP_022826796.1.
- L-Alanine + Reduced glutathione -> Cys-Gly + 5 L Glutamyl L alanine in the cytosol. G glutamyltransferase (EC 2.3.2.2), encoded by WP_022827613.1.

Tetrahydrobiopterin
- H+ + NADH + 6,7-Dihydrobiopterin -> NAD+ + Tetrahydrobiopterin in the cytosol. 6,7-dihydropteridine reductase (EC 1.5.1.34), encoded by WP_022828162.1.

Polyprenyl Metabolism
- Farnesyl diphosphate + 7 Isopentenyl diphosphate -> 7 Diphosphate + All trans Decaprenyl diphosphate in the cytosol. Decaprenyl synthase (EC 2.5.1.91), encoded by WP_026718821.1.
- Isopentenyl diphosphate + All trans Decaprenyl diphosphate -> Diphosphate + Undecaprenyl diphosphate in the cytosol. Undecaprenyl-diphosphate synthase, encoded by WP_026718821.1.

Fatty acid activation
- ATP + CoA + Hexadecanoate (n-C16:0) -> AMP + Palmitoyl-CoA (n-C16:0CoA) + Diphosphate in the cytosol. Fatty acid  CoA ligase  hexadecanoate (EC 6.2.1.3), encoded by WP_022826986.1.
- ATP + CoA + Octadecanoate (n-C18:0) -> AMP + Diphosphate + Stearoyl-CoA (n-C18:0CoA) in the cytosol. Fatty acid  CoA ligase  octadecanoate (EC 6.2.1.3), no gene assigned.

Fatty Acid Metabolism
- Decanoate (n-C10:0) + 3 H+ + Malonyl-CoA + 2 NADPH -> CO2 + CoA + Dodecanoate (n-C12:0) + H2O + 2 NADP+ in the cytosol. Fatty acid synthase  n C120 (EC 2.3.1.85), no gene assigned.

Central Metabolism
- Acetoacetate + Succinyl-CoA -> Acetoacetyl-CoA + Succinate in the cytosol. 3-oxoacid CoA-transferase (Succinyl-CoA: acetoacetate) (EC 2.8.3.5), encoded by WP_022827632.1 or WP_022827633.1 or (WP_022827632.1 and WP_022827633.1).
- Menaquinone 8 [cytosol] + Succinate [cytosol] + 2 H+ [periplasm] -> Fumarate [cytosol] + 2 H+ [cytosol] + Menaquinol 8 [cytosol]. Fumarate reductase / succinate dehydrogenase (irreversible) (periplasmic, membrane potential dissipating), encoded by WP_022828979.1 and WP_022828980.1 and WP_022828981.1.

Glycine, serine and threonine metabolism
- Glycine + H+ + Lipoylprotein -> CO2 + S Aminomethyldihydrolipoylprotein in the cytosol. Glycine-cleavage complex (EC 1.4.4.2), no gene assigned.

One carbon pool by folate
- 5,6,7,8-Tetrahydrofolate + S Aminomethyldihydrolipoylprotein -> 5,10-Methylenetetrahydrofolate + Ammonium + Dihydrolipolprotein in the cytosol. Glycine cleavage complex (EC 2.1.2.10), encoded by WP_022827093.1 or (WP_022826512.1 and WP_022827093.1).

Membrane Metabolism
- 5 L Glutamyl L alanine -> L-Alanine + 5-Oxoproline in the cytosol. GGLUCT2, no gene assigned.

Putative Transporters
- 4-Aminobutanoate [cytosol] + L-Glutamate [extracellular space] <-> L-Glutamate [cytosol] + 4-Aminobutanoate [extracellular space]. 4-aminobutyrate/glutamate antiport, no gene assigned.

Glycogen Metabolism
- 1124 H2O + Glycogen (n=1500 repeat units) (glc alpha 1,4/6 glc) -> 750 D-Glucose + 375 Maltose in the extracellular space. Glycogen hydrolysis by samylases, encoded by WP_022826525.1.

Glyoxylate and dicarboxylate metabolism
- Glycolate + O2 -> Glyoxylate + Hydrogen peroxide in the cytosol. Glycolate oxidase (EC 1.1.3.15), encoded by WP_022828075.1.
- Glycine + H2O + O2 -> Glyoxylate + Hydrogen peroxide + Ammonium in the cytosol. Glycine oxidase (EC 1.4.3.19, 1.4.3.3), encoded by WP_022826796.1.

Calvin cycle/Pentose phosphate pathway
- (R)-S-Lactoylglutathione <-> Reduced glutathione + Methylglyoxal in the cytosol. Glyoxalase I; Ni-dependent (EC 4.4.1.5), no gene assigned.

Glutathione metabolism
- 2 Reduced glutathione + Hydrogen peroxide -> Oxidized glutathione + 2 H2O in the cytosol. Glutathione peridoxase (EC 1.11.1.9), encoded by WP_022828319.1.
- ATP + 2 H2O + 5-Oxoproline -> ADP + L-Glutamate + H+ + Phosphate in the cytosol. 5-Oxoproline amidohydrolase (ATP-hydrolysing) (ir) (EC 3.5.2.9), no gene assigned.

Butanoate metabolism
- CO2 + H2O <-> H+ + Bicarbonate in the cytosol. HCO3 equilibration reaction (EC 4.2.1.1), encoded by WP_022827944.1 (can also be spontaneous).

Terpenoid backbone biosynthesis
- Hydroxymethylglutaryl CoA -> Acetoacetate + Acetyl-CoA in the cytosol. Hydroxymethylglutaryl-CoA lyase (EC 4.1.3.4), encoded by WP_022827412.1.

Energy Metabolism
- 2 H2 + NADP+ + Ferredoxin (oxidized form 4:2) <-> 3 H+ + NADPH + Ferredoxin (reduced form 4:2) in the cytosol. Ferredoxin NADPH linked hydrogenase, no gene assigned.

Citrate cycle (TCA cycle)
- Isocitrate + NAD+ <-> 2-Oxoglutarate + CO2 + NADH in the cytosol. Isocitrate dehydrogenase (NAD) (EC 1.1.1.41), encoded by WP_022828264.1.

Fatty acid elongation
- Acetyl-CoA + 20 H+ + 7 Malonyl-CoA + 14 NADPH -> 7 CO2 + 8 CoA + 6 H2O + Hexadecanoate (n-C16:0) + 14 NADP+ in the cytosol. B-ketoacyl synthetase (palmitate, n-C16:0) (EC 2.3.1.85), encoded by WP_022827127.1 and WP_022827681.1.

Starch and sucrose metabolism
- H2O + Maltose -> 2 D-Glucose in the cytosol. Alpha glucosidase (EC 3.2.1.20), encoded by WP_022826527.1.
- Maltose + Phosphate -> D-Glucose + Beta D Glucose 1 phosphate in the cytosol. Maltose phosphorylase (EC 2.4.1.8), encoded by WP_022826524.1.

Sulfur metabolism
- 3 H2O + 3 NADP+ + Methanethiol <-> 4 H+ + Methanesulfonate + 3 NADPH in the cytosol. Metanesulfonate reductase  NADPH2 (EC 1.8.2.2), no gene assigned.
- 2 Reduced glutathione + Thiosulfate <-> Oxidized glutathione + Hydrogen sulfide + Sulfite in the cytosol. Thiosulfate Reductase (EC 2.8.1.3), no gene assigned.

Other
- H+ + Ammonia <-> Ammonium in the cytosol. Ammomnium proton dissociation, spontaneous (no gene).

Biomass and maintenance functions
- ATP + H2O -> ADP + H+ + Phosphate in the cytosol. Nucleoside-triphosphatase (ATP) (EC 3.6.4.9), encoded by WP_022826645.1 or WP_022827396.1 or WP_022828026.1.
- ATP + H2O -> ADP + H+ + Phosphate in the cytosol. ATP maintenance requirement (EC 3.6.1.15, 3.6.1.3, 3.6.1.5), spontaneous (no gene).

Nitrite metabolism
- Nitrate + Reduced thioredoxin -> H2O + Nitrite + Oxidized thioredoxin in the cytosol. NTRARz, encoded by WP_022827199.1.

Gluconeogenesis
- H+ + Pyruvate + Lipoamide -> CO2 + S-Acetyldihydrolipoamide in the cytosol. Pyruvate dehydrogenase (lipoamide) (EC 1.2.4.1), encoded by WP_022828193.1.
- CoA + S-Acetyldihydrolipoamide <-> Acetyl-CoA + Dihydrolipoamide in the cytosol. Pyruvate dehydrogenase (dihydrolipoamide) reversible (EC 2.3.1.12), no gene assigned.

Homogentisate Pathway
- O2 + L-Phenylalanine + Tetrahydrobiopterin -> H2O + L-Tyrosine + 6,7-Dihydrobiopterin in the cytosol. L-Phenylalanine,tetrahydrobiopterin:oxygen oxidoreductase (4-hydroxylating) Phenylalanine, tyrosine and tryptophan biosynthesis EC:1.14.16.1, encoded by WP_022826827.1.

Propanoate metabolism
- ATP + Bicarbonate + Propanoyl-CoA -> ADP + H+ + (S)-Methylmalonyl-CoA + Phosphate in the cytosol. Propionyl-CoA carboxylase (EC 6.4.1.3), encoded by WP_022828662.1 or (WP_022828662.1 and WP_022828664.1).

Respiration
- ATP + Diphosphate -> ADP + Inorganic triphosphate in the cytosol. Polyphosphate kinase, encoded by WP_022828084.1 or WP_022828597.1.
- ATP + Phosphate -> ADP + Diphosphate in the cytosol. Polyphosphate kinase, encoded by WP_022828084.1 or WP_022828597.1.

Vitamin B6 metabolism
- O2 + Pyridoxine -> Hydrogen peroxide + Pyridoxal in the cytosol. Pyridoxine oxidase (EC 1.4.3.5), encoded by WP_022828599.1.

Pyridoxine Metabolism
- 2 Hydrogen peroxide + Pyridoxamine -> 2 H2O + Ammonium + 0.5 O2 + Pyridoxal in the cytosol. Pyridoxal oxidase (EC 1.4.3.5), encoded by WP_022828599.1.

Pentose and glucuronate interconversions
- H+ [extracellular space] + Ribitol [extracellular space] -> H+ [cytosol] + Ribitol [cytosol]. Ribitol transport in via proton symporter, no gene assigned.
- NAD+ + Ribitol <-> H+ + NADH + D-Ribulose in the cytosol. Ribitol dehydrogenase (EC 1.1.1.56), encoded by WP_022827173.1.

Phosphate and sulfur
- 4 H+ + 3 NADPH + Sulfite -> 3 H2O + Hydrogen sulfide + 3 NADP+ in the cytosol. Sulfite reductase  NADPH2 (EC 1.8.1.2), encoded by WP_022827325.1.

Lipopolysaccharide biosynthesis
- DTDP-L-rhamnose + NADP+ <-> DTDP-4-dehydro-6-deoxy-L-mannose + H+ + NADPH in the cytosol. DTDP-4-dehydrorhamnose reductase (EC 1.1.1.133), encoded by WP_022827794.1.

Cofactor and Prosthetic Group Metabolism
- Hydrogen peroxide + Reduced thioredoxin -> 2 H2O + Oxidized thioredoxin in the cytosol. Hydrogen peroxide reductase (thioredoxin) (EC 1.11.1.16), encoded by (WP_022827056.1 and WP_022827480.1) or (WP_022827056.1 and WP_022827906.1).

Aromatic Compounds Degradation, Toluene Pathway
- H+ + NADH + O2 + Toluene -> H2O + NAD+ + Benzyl alcohol in the cytosol. Toluene monooxygenase  pWW0 (EC 1.14.13, 1.14.13.), no gene assigned.